Glycolysis / Gluconeogenesis - Streptomyces laurentii
KEGG pathway slau00010
Organism: Streptomyces laurentii (Prokaryotes > Bacteria > Actinomycetota > Streptomyces)
Projected from a reference pathway through KEGG orthologs, so not all of it need apply to this organism.
Class: Metabolism > Carbohydrate metabolism

Glycolysis is the process of converting glucose into pyruvate and generating small amounts of ATP (energy) and NADH (reducing power). It is a central pathway that produces important precursor metabolites: six-carbon compounds of glucose-6P and fructose-6P and three-carbon compounds of glycerone-P, glyceraldehyde-3P, glycerate-3P, phosphoenolpyruvate, and pyruvate. Acetyl-CoA, another important precursor metabolite, is produced by oxidative decarboxylation of pyruvate. When the enzyme genes of this pathway are examined in completely sequenced genomes, the reaction steps of three-carbon compounds from glycerone-P to pyruvate form a conserved core module, which is found in almost all organisms and which sometimes contains operon structures in bacterial genomes. Gluconeogenesis is a synthesis pathway of glucose from noncarbohydrate precursors. It is essentially a reversal of glycolysis with minor variations of alternative paths.

[Glycolysis (Embden-Meyerhof pathway), glucose => pyruvate (module M00001, complete in this genome)]
(1) alpha-D-Glucose => alpha-D-Glucose 6-phosphate. ATP + alpha-D-Glucose <=> ADP + alpha-D-Glucose 6-phosphate (R01786, EC 2.7.1.2). Catalysed by glucokinase: SLA_1720, SLA_4113, SLA_0574, SLA_6201. Alternatively: Polyphosphate + alpha-D-Glucose <=> Polyphosphate + alpha-D-Glucose 6-phosphate (R02189, EC 2.7.1.63). Catalysed by polyphosphate glucokinase: SLA_4909.
(2) alpha-D-Glucose 6-phosphate <=> D-Fructose 6-phosphate (R13199, EC 5.3.1.9). Catalysed by glucose-6-phosphate isomerase: SLA_1463.
(3) D-Fructose 6-phosphate => D-Fructose 1,6-bisphosphate. ATP + D-Fructose 6-phosphate <=> ADP + D-Fructose 1,6-bisphosphate (R00756, EC 2.7.1.11). Catalysed by ATP-dependent phosphofructokinase / diphosphate-dependent phosphofructokinase: SLA_5309, SLA_0727.
(4) D-Fructose 1,6-bisphosphate <=> Glycerone phosphate + D-Glyceraldehyde 3-phosphate (R01068, EC 4.1.2.13). Catalysed by fructose-bisphosphate aldolase, class II: SLA_3477, SLA_4110.
(5) Glycerone phosphate <=> D-Glyceraldehyde 3-phosphate. D-Glyceraldehyde 3-phosphate <=> Glycerone phosphate (R01015, EC 5.3.1.1). Catalysed by triosephosphate isomerase (TIM): SLA_1466.
(6) D-Glyceraldehyde 3-phosphate <=> 3-Phospho-D-glyceroyl phosphate. D-Glyceraldehyde 3-phosphate + Orthophosphate + NAD+ <=> 3-Phospho-D-glyceroyl phosphate + NADH + H+ (R01061, EC 1.2.1.12). Catalysed by glyceraldehyde 3-phosphate dehydrogenase (phosphorylating): SLA_1468, SLA_6089.
(7) 3-Phospho-D-glyceroyl phosphate <=> 3-Phospho-D-glycerate. ATP + 3-Phospho-D-glycerate <=> ADP + 3-Phospho-D-glyceroyl phosphate (R01512, EC 2.7.2.3). Catalysed by phosphoglycerate kinase: SLA_1467.
(8) 3-Phospho-D-glycerate <=> 2-Phospho-D-glycerate. 2-Phospho-D-glycerate <=> 3-Phospho-D-glycerate (R01518, EC 5.4.2.11). Catalysed by 2,3-bisphosphoglycerate-dependent phosphoglycerate mutase: SLA_4064.
(9) 2-Phospho-D-glycerate <=> Phosphoenolpyruvate. 2-Phospho-D-glycerate <=> Phosphoenolpyruvate + H2O (R00658, EC 4.2.1.11). Catalysed by enolase 1/2/3: SLA_2824.
(10) Phosphoenolpyruvate => Pyruvate. ATP + Pyruvate <=> ADP + Phosphoenolpyruvate (R00200, EC 2.7.1.40). Catalysed by pyruvate kinase: SLA_1536, SLA_5306.

[Gluconeogenesis, oxaloacetate => fructose-6P (module M00003, complete in this genome)]
(1) Oxaloacetate => Phosphoenolpyruvate. GTP + Oxaloacetate <=> GDP + Phosphoenolpyruvate + CO2 (R00431, EC 4.1.1.32). Catalysed by phosphoenolpyruvate carboxykinase (GTP): SLA_4846. Alternatively: ITP + Oxaloacetate <=> IDP + Phosphoenolpyruvate + CO2 (R00726, EC 4.1.1.32). Catalysed by phosphoenolpyruvate carboxykinase (GTP): SLA_4846.
(2) Phosphoenolpyruvate <=> 2-Phospho-D-glycerate. Reaction R00658 (SLA_2824), as in step 9 of module M00001.
(3) 2-Phospho-D-glycerate <=> 3-Phospho-D-glycerate. Reaction R01518 (SLA_4064), as in step 8 of module M00001.
(4) 3-Phospho-D-glycerate <=> 3-Phospho-D-glyceroyl phosphate. Reaction R01512 (SLA_1467), as in step 7 of module M00001.
(5) 3-Phospho-D-glyceroyl phosphate <=> D-Glyceraldehyde 3-phosphate. Reaction R01061 (SLA_1468, SLA_6089), as in step 6 of module M00001.
(6) D-Glyceraldehyde 3-phosphate <=> Glycerone phosphate. Reaction R01015 (SLA_1466), as in step 5 of module M00001.
(7) Glycerone phosphate + D-Glyceraldehyde 3-phosphate <=> D-Fructose 1,6-bisphosphate. Reaction R01068 (SLA_3477, SLA_4110), as in step 4 of module M00001.
(8) D-Fructose 1,6-bisphosphate => D-Fructose 6-phosphate. D-Fructose 1,6-bisphosphate + H2O <=> D-Fructose 6-phosphate + Orthophosphate (R00762, EC 3.1.3.11). Catalysed by fructose-1,6-bisphosphatase II: SLA_4902.

[Pyruvate oxidation, pyruvate => acetyl-CoA (module M00307, complete in this genome)]
(1) Pyruvate + Thiamin diphosphate => 2-(alpha-Hydroxyethyl)thiamine diphosphate. Pyruvate + Thiamin diphosphate <=> 2-(alpha-Hydroxyethyl)thiamine diphosphate + CO2 (R00014, EC 1.2.4.1). Catalysed by pyruvate dehydrogenase E1 component: SLA_1992, SLA_1776.
(2) 2-(alpha-Hydroxyethyl)thiamine diphosphate + Enzyme N6-(lipoyl)lysine <=> [Dihydrolipoyllysine-residue acetyltransferase] S-acetyldihydrolipoyllysine + Thiamin diphosphate (R03270, EC 1.2.4.1). Catalysed by pyruvate dehydrogenase E1 component: SLA_1992, SLA_1776.
(3) [Dihydrolipoyllysine-residue acetyltransferase] S-acetyldihydrolipoyllysine <=> Acetyl-CoA + Enzyme N6-(dihydrolipoyl)lysine. Acetyl-CoA + Enzyme N6-(dihydrolipoyl)lysine <=> CoA + [Dihydrolipoyllysine-residue acetyltransferase] S-acetyldihydrolipoyllysine (R02569, EC 2.3.1.12). Catalysed by pyruvate dehydrogenase E2 component (dihydrolipoyllysine-residue acetyltransferase): SLA_1774.
  Alternative to steps 1-3: Pyruvate => Acetyl-CoA. Pyruvate + CoA + NAD+ <=> Acetyl-CoA + CO2 + NADH + H+ (R00209, EC 1.2.1.104). Catalysed by pyruvate dehydrogenase E1 component: SLA_1992, SLA_1776; dihydrolipoyl dehydrogenase: SLA_1771, SLA_3757; pyruvate dehydrogenase E2 component (dihydrolipoyllysine-residue acetyltransferase): SLA_1774. Alternatively: 2 Reduced ferredoxin + Acetyl-CoA + CO2 + 2 H+ <=> 2 Oxidized ferredoxin + Pyruvate + CoA (R01196, EC 1.2.7.11). Catalysed by 2-oxoglutarate/2-oxoacid ferredoxin oxidoreductase subunit alpha: SLA_4469, SLA_3069; 2-oxoglutarate/2-oxoacid ferredoxin oxidoreductase subunit beta: SLA_4468, SLA_3068.
(4) Enzyme N6-(dihydrolipoyl)lysine <=> Enzyme N6-(lipoyl)lysine. Enzyme N6-(dihydrolipoyl)lysine + NAD+ <=> Enzyme N6-(lipoyl)lysine + NADH + H+ (R07618, EC 1.8.1.4). Catalysed by dihydrolipoyl dehydrogenase: SLA_1771, SLA_3757.

[Further reactions]
  alpha-D-Glucose <=> beta-D-Glucose (R01602, EC 5.1.3.3). Catalysed by aldose 1-epimerase: SLA_3479.
  beta-D-Glucose => beta-D-Glucose 6-phosphate. ATP + beta-D-Glucose <=> ADP + beta-D-Glucose 6-phosphate (R01600, EC 2.7.1.2). Catalysed by glucokinase: SLA_1720, SLA_4113, SLA_0574, SLA_6201.
  beta-D-Glucose => beta-D-Glucose 6-phosphate. Polyphosphate + beta-D-Glucose <=> Polyphosphate + beta-D-Glucose 6-phosphate (R02187, EC 2.7.1.63). Catalysed by polyphosphate glucokinase: SLA_4909.
  alpha-D-Glucose 6-phosphate <=> beta-D-Glucose 6-phosphate (R02739, EC 5.3.1.9). Catalysed by glucose-6-phosphate isomerase: SLA_1463.
  alpha-D-Glucose 6-phosphate <=> beta-D-Fructose 6-phosphate (R02740, EC 5.3.1.9). Catalysed by glucose-6-phosphate isomerase: SLA_1463.
  D-Fructose 6-phosphate <=> D-Fructose 1,6-bisphosphate. Diphosphate + D-Fructose 6-phosphate <=> Orthophosphate + D-Fructose 1,6-bisphosphate (R00764, EC 2.7.1.90). Catalysed by ATP-dependent phosphofructokinase / diphosphate-dependent phosphofructokinase: SLA_5309, SLA_0727.
  Pyruvate <=> Phosphoenolpyruvate. ATP + Pyruvate + H2O <=> AMP + Phosphoenolpyruvate + Orthophosphate (R00199, EC 2.7.9.2). Catalysed by pyruvate, water dikinase: SLA_0832.
  Pyruvate <=> Phosphoenolpyruvate. ATP + Pyruvate + Orthophosphate <=> AMP + Phosphoenolpyruvate + Diphosphate (R00206, EC 2.7.9.1). Catalysed by pyruvate, orthophosphate dikinase: SLA_2097.
  Acetyl-CoA => Acetate. ATP + Acetate + CoA <=> ADP + Acetyl-CoA + Orthophosphate (R00229, EC 6.2.1.13). Catalysed by acetate---CoA ligase (ADP-forming): SLA_4345.
  Acetate => Acetyl-CoA. ATP + Acetate + CoA <=> AMP + Diphosphate + Acetyl-CoA (R00235, EC 6.2.1.1). Catalysed by acetyl-CoA synthetase: SLA_3033, SLA_3397, SLA_6146, SLA_0038.
  Acetaldehyde <=> Acetate. Acetaldehyde + NAD+ + H2O <=> Acetate + NADH + H+ (R00710, EC 1.2.1.3). Catalysed by aldehyde dehydrogenase (NAD+): SLA_4772, SLA_3342, SLA_1248, SLA_7471, SLA_1943.
  Acetaldehyde <=> Acetate. Acetaldehyde + NADP+ + H2O <=> Acetate + NADPH + H+ (R00711, EC 1.2.1.-). Catalysed by aldehyde dehydrogenase: SLA_7242, SLA_7246.
  Ethanol <=> Acetaldehyde. Ethanol + NAD+ <=> Acetaldehyde + NADH + H+ (R00754, EC 1.1.1.1). Catalysed by S-(hydroxymethyl)glutathione dehydrogenase / alcohol dehydrogenase: SLA_1907, SLA_1247.
  D-Glucose => alpha-D-Glucose 6-phosphate. Protein N(pi)-phospho-L-histidine + D-Glucose <=> Protein histidine + alpha-D-Glucose 6-phosphate (R02738, EC 2.7.1.199). Catalysed by sugar PTS system EIIA component: SLA_0888.
  Salicin => Salicin 6-phosphate. Protein N(pi)-phospho-L-histidine + Salicin <=> Protein histidine + Salicin 6-phosphate (R04394, EC 2.7.1.-). Catalysed by sugar PTS system EIIA component: SLA_0888.
  Salicin 6-phosphate => beta-D-Glucose 6-phosphate. Salicin 6-phosphate + H2O <=> Salicyl alcohol + beta-D-Glucose 6-phosphate (R05134, EC 3.2.1.86). Catalysed by 6-phospho-beta-glucosidase: SLA_6336, SLA_2357.
  Arbutin => Arbutin 6-phosphate. Protein N(pi)-phospho-L-histidine + Arbutin <=> Protein histidine + Arbutin 6-phosphate (R05132, EC 2.7.1.-). Catalysed by sugar PTS system EIIA component: SLA_0888.
  Arbutin 6-phosphate => beta-D-Glucose 6-phosphate. Arbutin 6-phosphate + H2O <=> Hydroquinone + beta-D-Glucose 6-phosphate (R05133, EC 3.2.1.86). Catalysed by 6-phospho-beta-glucosidase: SLA_6336, SLA_2357.

[Compounds on the reference map, across all species]
Pyruvate; Acetyl-CoA; D-Glucose; Acetate; Oxaloacetate; Thiamin diphosphate; Phosphoenolpyruvate; Acetaldehyde; D-Fructose 6-phosphate; D-Glucose 1-phosphate; Glycerone phosphate; D-Glyceraldehyde 3-phosphate; (S)-Lactate; 3-Phospho-D-glycerate; beta-D-Glucose; 3-Phospho-D-glyceroyl phosphate; alpha-D-Glucose; D-Fructose 1,6-bisphosphate; Ethanol; 2-Phospho-D-glycerate; alpha-D-Glucose 6-phosphate; 2,3-Bisphospho-D-glycerate; beta-D-Glucose 6-phosphate; Salicin; 2-(alpha-Hydroxyethyl)thiamine diphosphate; Arbutin; Arbutin 6-phosphate; Salicin 6-phosphate; Enzyme N6-(lipoyl)lysine; Enzyme N6-(dihydrolipoyl)lysine; [Dihydrolipoyllysine-residue acetyltransferase] S-acetyldihydrolipoyllysine

[Modules complete in this genome]
  Glycolysis, core module involving three-carbon compounds (M00002)
  Gluconeogenesis, oxaloacetate => fructose-6P (M00003)
  Glycolysis (Embden-Meyerhof pathway), glucose => pyruvate (M00001)
  Pyruvate oxidation, pyruvate => acetyl-CoA (M00307)

[Related pathways]
  Citrate cycle (TCA cycle); Pentose phosphate pathway; Starch and sucrose metabolism; Pyruvate metabolism; Propanoate metabolism; Carbon fixation by Calvin cycle
